Selenocompound metabolism - Streptomyces longhuiensis
KEGG pathway slon00450
Organism: Streptomyces longhuiensis (Prokaryotes > Bacteria > Actinomycetota > Streptomyces)
Genes are placed on KEGG's reference pathway by orthology. The organism may not use every step.
Class: Metabolism > Metabolism of other amino acids

[Reactions]
* L-Selenocysteine => L-Alanine + Hydrogen selenide. L-Selenocysteine + Reduced acceptor <=> Hydrogen selenide + L-Alanine + Acceptor (R03599, EC 4.4.1.16). Catalysed by cysteine desulfurase / selenocysteine lyase: LGI35_13255.
* L-Seryl-tRNA(Sec) + Selenophosphoric acid => L-Selenocysteinyl-tRNA(Sec). L-Seryl-tRNA(Sec) + Selenophosphoric acid <=> L-Selenocysteinyl-tRNA(Sec) + Orthophosphate (R08219, EC 2.9.1.1). Catalysed by L-seryl-tRNA(Ser) seleniumtransferase: LGI35_37175.
* Selenate => Adenylyl selenate. ATP + Selenate <=> Diphosphate + Adenylyl selenate (R04929, EC 2.7.7.4). Catalysed by sulfate adenylyltransferase subunit 1: LGI35_33365; sulfate adenylyltransferase subunit 2: cysD (LGI35_33370).
* Se-Methyl-L-selenocysteine => Methaneselenol. Se-Methyl-L-selenocysteine + H2O <=> Pyruvate + Ammonia + Methaneselenol (R09366, EC 4.4.1.1). Catalysed by cystathionine gamma-lyase: LGI35_23025.
* L-Selenocysteine => L-Selenocystathionine. O-Phosphorylhomoserine + L-Selenocysteine <=> L-Selenocystathionine + Orthophosphate (R04944, EC 2.5.1.48). Catalysed by cystathionine gamma-synthase: LGI35_27685.
* L-Selenocystathionine => Selenohomocysteine. L-Selenocystathionine + H2O <=> Selenohomocysteine + Ammonia + Pyruvate (R04941, EC 4.4.1.13). Catalysed by cysteine-S-conjugate beta-lyase: LGI35_04395, LGI35_24150.
* Selenohomocysteine => L-Selenomethionine. Selenohomocysteine + 5-Methyltetrahydropteroyltri-L-glutamate <=> L-Selenomethionine + Tetrahydropteroyltri-L-glutamate (R09365, EC 2.1.1.13, 2.1.1.14). Catalysed by 5-methyltetrahydrofolate--homocysteine methyltransferase: metH (LGI35_11470); 5-methyltetrahydropteroyltriglutamate--homocysteine methyltransferase: metE (LGI35_38005).
* L-Selenomethionine => Methaneselenol. L-Selenomethionine + H2O <=> Methaneselenol + Ammonia + 2-Oxobutanoate (R04770, EC 4.4.1.1, 4.4.1.11). Catalysed by cystathionine gamma-lyase: LGI35_23025; methionine-gamma-lyase: LGI35_09630.
* L-Selenomethionine => Selenomethionyl-tRNA(Met). ATP + L-Selenomethionine + tRNA(Met) <=> AMP + Diphosphate + Selenomethionyl-tRNA(Met) (R04773, EC 6.1.1.10). Catalysed by methionyl-tRNA synthetase: metG (LGI35_23685).
* L-Selenocysteine => L-Selenocystathionine. O-Succinyl-L-homoserine + L-Selenocysteine <=> L-Selenocystathionine + Succinate (R04946, EC 2.5.1.48). Catalysed by cystathionine gamma-synthase: LGI35_27685.
* Selenate => Selenite. Selenite + H2O + Ferricytochrome c <=> Selenate + Ferrocytochrome c (R07229, EC 1.97.1.9). Catalysed by putative selenate reductase molybdopterin-binding subunit: LGI35_33760, LGI35_37550.
* Selenite => Hydrogen selenide. Hydrogen selenide + 3 NADP+ + 3 H2O <=> Selenite + 3 NADPH + 5 H+ (R03596, EC 1.8.1.9). Catalysed by thioredoxin reductase (NADPH): LGI35_00870, trxB (LGI35_23190), LGI35_40165.
* Methylselenic acid => Methaneselenol. 2 NADPH + 2 H+ + Methylselenic acid <=> 2 NADP+ + 2 H2O + Methaneselenol (R09372, EC 1.8.1.9). Catalysed by thioredoxin reductase (NADPH): LGI35_00870, trxB, LGI35_40165.

[Compounds on the reference map, across all species]
Protein; L-Alanine; Hydrogen selenide; Dimethyl selenide; Selenophosphoric acid; L-Selenomethionine; Selenomethionyl-tRNA(Met); Selenite; Adenylyl selenate; L-Selenocysteine; Se-Methyl-L-selenocysteine; Se-Methylselenomethionine; gamma-Glutamyl-Se-methylselenocysteine; Selenate; Selenohomocysteine; L-Selenocystathionine; Methaneselenol; L-Seryl-tRNA(Sec); L-Selenocysteinyl-tRNA(Sec); O-Phosphoseryl-tRNA(Sec); Selenodiglutathione; Glutathioselenol; Trimethylselenonium; 1-Methylseleno-N-acetyl-D-galactosamine; Methylselenic acid; Methylselenopyruvate; Methylselenocysteine Se-oxide
